Organism: Candida albicans WO-1. Proteins placed by automatic annotation (unreviewed entries).

Sub-pathway: AMP from adenine
Step 1 of 1: adenine phosphoribosyltransferase (EC 2.4.2.7). Genes: CAWG_03916 (C4YJA3)
  AMP + diphosphate = 5-phospho-alpha-D-ribose 1-diphosphate + adenine [RHEA:16609]

Sub-pathway: AMP from adenosine
Step 1 of 1: adenosine kinase (EC 2.7.1.20). Genes: CAWG_05061 (C4YSJ4)
  adenosine + ATP = AMP + ADP + H(+) [RHEA:20824]

Pathway: AMP biosynthesis via salvage pathway (purine metabolism) in Candida albicans WO-1.
